Pyruvate fermentation to lactate in Cellulomonas marina

Class: Fermentation. Proteins placed by automatic annotation (unreviewed entries).

Sub-pathway: (S)-lactate from pyruvate
Step 1 of 1: L-lactate dehydrogenase (EC 1.1.1.27). Genes: ldh (SAMN05421867_101431, A0A1I0VJM3)
  (S)-lactate + NAD(+) = pyruvate + NADH + H(+) [RHEA:23444]
